# Protein homeostasis > ubiquitin-proteasome system > membrane-associated protein degradation > ER-associated protein degradation (ERAD) > delivery to proteasome > ubiquitin shuttling factor (DSK2)

Organism: Marchantia polymorpha
Source: MapMan bin assignment (PLAZA 5.0)

Genes assigned to this bin (1):
- Mapoly0065s0073

Identifier: 19.2.4.2.4.3
Parent bin: Protein homeostasis > ubiquitin-proteasome system > membrane-associated protein degradation > ER-associated protein degradation (ERAD) > delivery to proteasome
